MapMan bin: Cell cycle organisation > mitosis and meiosis > chromatin condensation > condensin I complex > component CAP-H
Species: Helianthus annuus
Database: MapMan bin assignment (PLAZA 5.0)
Identifier: 13.3.1.2.3
Parent bin: Cell cycle organisation > mitosis and meiosis > chromatin condensation > condensin I complex

Genes assigned to this bin (1):
- HanXRQChr04g0126971
